Glycerol degradation via glycerol kinase pathway in Blastococcus saxobsidens DD2

Class: Polyol metabolism. Proteins placed by automatic annotation (unreviewed entries).

Sub-pathway: sn-glycerol 3-phosphate from glycerol
Step 1 of 1: glycerol kinase (EC 2.7.1.30). Genes: glpK (BLASA_4993, H6RV48)
  glycerol + ATP = sn-glycerol 3-phosphate + ADP + H(+) [RHEA:21644]
